Ligases: forming carbon-oxygen bonds (EC 6.1) in the metabolic network seed_Seed224324_1 of Aquifex aeolicus (strain VF5)

- L-glutamate:tRNA(Glu) ligase (AMP-forming) (rxn06937): ATP + L-glutamate + a tRNAglu => diphosphate + AMP + L-Glutamyl-tRNA-Glu [cytoplasm]. Genes: peg.850. EC 6.1.1.17, 6.1.1.24
